# Protein translocation > mitochondrion > inner mitochondrion membrane TIM22 insertion system > Tim8 component

Organism: Cyanidioschyzon merolae
Source: MapMan bin assignment (Mercator4 X4, Ensembl Plants 39)

Genes assigned to this bin (1):
- CYME_CMI216C (probable mitochondrial intermembrane space complex subunit Tim8)

Identifier: 23.2.4.2
Parent bin: Protein translocation > mitochondrion > inner mitochondrion membrane TIM22 insertion system
